Merdicola_faecigallinarum_corn_gapFilled_adapted (ParkinsonLab/Chicken_microbiome): methylerythritol phosphate pathway I
Organism: Candidatus Merdicola faecigallinarum
7 reactions and 4 genes.

1. 1-Deoxy-D-xylulose-5-phosphate pyruvate-lyase (carboxylating) (rxn03909_c0), EC 2.2.1.7, 4.1.3.37
   H+ + Pyruvate + Glyceraldehyde3-phosphate => CO2 + 1-deoxy-D-xylulose5-phosphate  (cytosol)
   Genes: k141_121_6198_7982 or k141_155_1848_3692

2. 2C-methyl-D-erythritol 2,4 cyclodiphosphate dehydratase (rxn05293_c0), EC 1.17.7.3
   H+ + NADH + 2-C-methyl-D-erythritol2-4-cyclodiphosphate => H2O + NAD + 1-Hydroxy-2-methyl-2-butenyl 4-diphosphate  (cytosol)
   Genes: k141_220_21669_22712

3. isopentenyl-diphosphate:NAD(P)+ oxidoreductase (rxn04113_c0), EC 1.17.7.4, 1.17.1.2
   H+ + NADPH + 1-Hydroxy-2-methyl-2-butenyl 4-diphosphate => H2O + NADP + Isopentenyldiphosphate  (cytosol)
   Genes: k141_221_20338_19298

4. dimethyallyl diphosphate:NADP+ oxidoreductase (rxn04996_c0), EC 1.17.7.4, 1.17.1.2
   H+ + NADPH + 1-Hydroxy-2-methyl-2-butenyl 4-diphosphate => H2O + NADP + DMAPP  (cytosol)
   Genes: k141_221_20338_19298

5. 1-hydroxy-2-methyl-2-(E)-butenyl 4-diphosphate reductase (dmpp) (rxn08352_c0), EC 1.17.7.4, 1.17.1.2
   H2O + NAD + DMAPP => H+ + NADH + 1-Hydroxy-2-methyl-2-butenyl 4-diphosphate  (cytosol)
   Genes: k141_221_20338_19298

6. isopentenyl-diphosphate:NAD+ oxidoreductase (rxn08756_c0), EC 1.17.7.4, 1.17.1.2
   H+ + NADH + 1-Hydroxy-2-methyl-2-butenyl 4-diphosphate => H2O + NAD + Isopentenyldiphosphate  (cytosol)
   Genes: k141_221_20338_19298

7. (E)-4-hydroxy-3-methylbut-2-enyl-diphosphate synthase (rxn26477_c0), EC 1.17.7.3
   2 H+ + 2-C-methyl-D-erythritol2-4-cyclodiphosphate + 2 Reducedferredoxin => H2O + 1-Hydroxy-2-methyl-2-butenyl 4-diphosphate + 2 Oxidizedferredoxin  (cytosol)
   Genes: k141_220_21669_22712